Base excision repair - Strigops habroptila (Kakapo)
KEGG pathway shab03410
Organism: Strigops habroptila (Kakapo) (Eukaryotes > Animals > Birds > Psittaciformes)
The steps and any description are KEGG's general ones. This genome's genes are matched to them by orthology.
Class: Genetic Information Processing > Replication and repair

Genes
  POLE (115614675): DNA polymerase epsilon subunit 1 [K02324; EC 2.7.7.7]
  POLE2 (115606693): DNA polymerase epsilon subunit 2 [K02325; EC 2.7.7.7]
  POLE3 (115617085): DNA polymerase epsilon subunit 3 [K02326; EC 2.7.7.7]
  POLD2 (115618435): DNA polymerase delta subunit 2 [K02328]
  POLB (115618531): DNA polymerase beta [K02330; EC 2.7.7.7, 4.2.99.-]
  POLG (115612614): DNA polymerase subunit gamma-1 [K02332; EC 2.7.7.7]
  POLG2 (115616713): DNA polymerase subunit gamma-2, mitochondrial isoform X1 [K02333]
  POLD3 (115604254): DNA polymerase delta subunit 3 [K03504]
  POLE4 (115618142): DNA polymerase epsilon subunit 4 [K03506; EC 2.7.7.7]
  POLL (115608034): DNA polymerase lambda [K03512; EC 2.7.7.7, 4.2.99.-]
  MUTYH (115612337): A/G-specific adenine glycosylase [K03575; EC 3.2.2.31]
  UNG (115614417): uracil-DNA glycosylase [K03648; EC 3.2.2.27]
  MPG (115606469): DNA-3-methyladenine glycosylase [K03652; EC 3.2.2.21]
  OGG1 (115614918): N-glycosylase/DNA lyase [K03660; EC 3.2.2.-, 4.2.99.18]
  FEN1 (115606972): flap endonuclease 1 [K04799; EC 3.1.-.-]
  PCNA (115618387): proliferating cell nuclear antigen [K04802]
  PARG (115607982): poly(ADP-ribose) glycohydrolase [K07759; EC 3.2.1.143]
  NEIL1 (115612621): endonuclease VIII-like 1 [K10567; EC 3.2.2.-, 4.2.99.18]
  NEIL2 (115610073): endonuclease VIII-like 2 [K10568; EC 3.2.2.-, 4.2.99.18]
  NEIL3 (115610709): endonuclease VIII-like 3 [K10569; EC 3.2.2.-, 4.2.99.18]
  RFC1 (115611046): replication factor C subunit 1 [K10754]
  RFC2 (115601852): replication factor C subunit 2 [K10755]
  RFC4 (115611530): replication factor C subunit 4 [K10755]
  RFC3 (115604210): replication factor C subunit 3 [K10756]
  RFC5 (115614081): replication factor C subunit 5 [K10756]
  NTHL1 (115607609): endonuclease III [K10773; EC 3.2.2.-, 4.2.99.18]
  LIG3 (115601895): DNA ligase 3 [K10776; EC 6.5.1.1]
  SMUG1 (115618686): single-strand selective monofunctional uracil DNA glycosylase [K10800; EC 3.2.2.-]
  MBD4 (115614220): methyl-CpG-binding domain protein 4 isoform X1 [K10801; EC 3.2.2.-]
  HMGB1 (115604383): high mobility group protein B1 [K10802]
  XRCC1 (115603207): DNA-repair protein XRCC1 [K10803]
  XNDC1N (115603638): DNA-repair protein XRCC1 [K10803]
  TDP1 (115607430): tyrosyl-DNA phosphodiesterase 1 [K10862; EC 3.1.4.-]
  APTX (115601390): aprataxin [K10863; EC 3.6.1.70, 3.6.1.71, 3.6.1.72]
  ADPRS (115616001): poly(ADP-ribose) glycohydrolase ARH3 [K11687; EC 3.2.1.143]
  TDG (115605154): thymine-DNA glycosylase [K20813; EC 3.2.2.29]
  PARP1 (115613658): poly [ADP-ribose] polymerase 1 [K24070; EC 2.4.2.30]
